Selenocysteinyl-tRNA(Sec) biosynthesis in Oricola thermophila

Class: Aminoacyl-tRNA biosynthesis. Proteins placed by automatic annotation (unreviewed entries).

Sub-pathway: L-seryl-tRNA(Sec) from L-serine and tRNA(Sec)
Step 1 of 1: serine--tRNA ligase (EC 6.1.1.11). Genes: serS (HTY61_04375, A0A6N1VB30)
  tRNA(Sec) + L-serine + ATP = L-seryl-tRNA(Sec) + AMP + diphosphate + H(+) [RHEA:42580]
  tRNA(Ser) + L-serine + ATP = L-seryl-tRNA(Ser) + AMP + diphosphate + H(+) [RHEA:12292]
